# Ubiquinone and other terpenoid-quinone biosynthesis - Turicibacter faecis
KEGG pathway tfc00130
Organism: Turicibacter faecis (Prokaryotes > Bacteria > other Bacillota > Turicibacter)
The steps and any description are KEGG's general ones. This genome's genes are matched to them by orthology.
Only part of this genome's gene assignments is listed here.
Class: Metabolism > Metabolism of cofactors and vitamins

Reactions:
  1,4-Dihydroxy-2-naphthoate + all-trans-Polyprenyl diphosphate => Demethylmenaquinol. all-trans-Polyprenyl diphosphate + 1,4-Dihydroxy-2-naphthoate <=> Demethylmenaquinol + Diphosphate + CO2 (R10757, EC 2.5.1.74). Catalysed by 1,4-dihydroxy-2-naphthoate polyprenyltransferase: menA (T23_13740), T23_20060.
